NAD(+) biosynthesis in Sunxiuqinia elliptica

Class: Cofactor biosynthesis. Proteins placed by automatic annotation (unreviewed entries).

Sub-pathway: iminoaspartate from L-aspartate (dehydrogenase route)
Step 1 of 1: aspartate dehydrogenase (EC 1.4.1.21). Genes: nadX (SAMN05216283_103208, A0A1I2H161)
  L-aspartate + NADP(+) + H2O = oxaloacetate + NH4(+) + NADPH + H(+) [RHEA:11784]
  L-aspartate + NAD(+) + H2O = oxaloacetate + NH4(+) + NADH + H(+) [RHEA:11788]

Sub-pathway: iminoaspartate from L-aspartate (oxidase route)
Step 1 of 1: L-aspartate oxidase (EC 1.4.3.16). Genes: SAMN05216283_102351 (A0A1I2F4U1)
  L-aspartate + O2 = iminosuccinate + H2O2 [RHEA:25876]

Sub-pathway: nicotinate D-ribonucleotide from nicotinate
Step 1 of 1: nicotinate phosphoribosyltransferase (EC 6.3.4.21). Genes: SAMN05216283_10576 (A0A1I2I3X8)
  5-phospho-alpha-D-ribose 1-diphosphate + nicotinate + ATP + H2O = nicotinate beta-D-ribonucleotide + ADP + phosphate + diphosphate [RHEA:36163]

Sub-pathway: quinolinate from iminoaspartate
Step 1 of 1: quinolinate synthase (EC 2.5.1.72). Genes: nadA (SAMN05216283_101139, A0A1I2AJH7)
  iminosuccinate + dihydroxyacetone phosphate = quinolinate + phosphate + 2 H2O + H(+) [RHEA:25888]

Sub-pathway: nicotinate D-ribonucleotide from quinolinate
Step 1 of 1: nicotinate-nucleotide diphosphorylase (carboxylating) (EC 2.4.2.19). Genes: SAMN05216283_102350 (A0A1I2F3M5)
  nicotinate beta-D-ribonucleotide + CO2 + diphosphate = quinolinate + 5-phospho-alpha-D-ribose 1-diphosphate + 2 H(+) [RHEA:12733]

Sub-pathway: deamido-NAD(+) from nicotinate D-ribonucleotide
Step 1 of 1: nicotinate-nucleotide adenylyltransferase (EC 2.7.7.18). Genes: nadD (SAMN05216283_104126, A0A1I2HK65)
  nicotinate beta-D-ribonucleotide + ATP + H(+) = deamido-NAD(+) + diphosphate [RHEA:22860]

Sub-pathway: NAD(+) from deamido-NAD(+) (L-Gln route)
Step 1 of 1: NAD(+) synthase (glutamine-hydrolyzing) (EC 6.3.5.1). Genes: nadE (SAMN05216283_10127, A0A1I2A529)
  deamido-NAD(+) + L-glutamine + ATP + H2O = L-glutamate + AMP + diphosphate + NAD(+) + H(+) [RHEA:24384]
